A KEGG organism pathway
Organism: Shouchella clausii (Prokaryotes > Bacteria > Bacilli > Shouchella)
Projected from a reference pathway through KEGG orthologs, so not all of it need apply to this organism.

## Reaction sequence 1
Step 1: 5-Phospho-alpha-D-ribose 1-diphosphate <=> 1-(5-Phospho-D-ribosyl)-ATP. 1-(5-Phospho-D-ribosyl)-ATP + Diphosphate <=> ATP + 5-Phospho-alpha-D-ribose 1-diphosphate (R01071, EC 2.4.2.17). Catalysed by ATP phosphoribosyltransferase: hisG (ABC3049); ATP phosphoribosyltransferase regulatory subunit: hisZ (ABC3050).
Step 2: 1-(5-Phospho-D-ribosyl)-ATP => Phosphoribosyl-AMP. 1-(5-Phospho-D-ribosyl)-ATP + H2O <=> Phosphoribosyl-AMP + Diphosphate (R04035, EC 3.6.1.31). Catalysed by phosphoribosyl-AMP cyclohydrolase / phosphoribosyl-ATP pyrophosphohydrolase: hisI (ABC3043).
Step 3: Phosphoribosyl-AMP => 5-(5-Phospho-D-ribosylaminoformimino)-1-(5-phosphoribosyl)-imidazole-4-carboxamide. Phosphoribosyl-AMP + H2O <=> 5-(5-Phospho-D-ribosylaminoformimino)-1-(5-phosphoribosyl)-imidazole-4-carboxamide (R04037, EC 3.5.4.19). Catalysed by phosphoribosyl-AMP cyclohydrolase / phosphoribosyl-ATP pyrophosphohydrolase: hisI.
Step 4: 5-(5-Phospho-D-ribosylaminoformimino)-1-(5-phosphoribosyl)-imidazole-4-carboxamide <=> N-(5'-Phospho-D-1'-ribulosylformimino)-5-amino-1-(5''-phospho-D-ribosyl)-4-imidazolecarboxamide (R04640, EC 5.3.1.16). Catalysed by phosphoribosylformimino-5-aminoimidazole carboxamide ribotide isomerase: hisA (ABC3045).
Step 5: N-(5'-Phospho-D-1'-ribulosylformimino)-5-amino-1-(5''-phospho-D-ribosyl)-4-imidazolecarboxamide => D-erythro-1-(Imidazol-4-yl)glycerol 3-phosphate. N-(5'-Phospho-D-1'-ribulosylformimino)-5-amino-1-(5''-phospho-D-ribosyl)-4-imidazolecarboxamide + L-Glutamine <=> D-erythro-1-(Imidazol-4-yl)glycerol 3-phosphate + 1-(5'-Phosphoribosyl)-5-amino-4-imidazolecarboxamide + L-Glutamate (R04558, EC 4.3.2.10). Catalysed by imidazole glycerol-phosphate synthase subunit HisF: hisF (ABC3044); imidazole glycerol-phosphate synthase subunit HisH: hisH (ABC3046).
Step 6: D-erythro-1-(Imidazol-4-yl)glycerol 3-phosphate => 3-(Imidazol-4-yl)-2-oxopropyl phosphate. D-erythro-1-(Imidazol-4-yl)glycerol 3-phosphate <=> 3-(Imidazol-4-yl)-2-oxopropyl phosphate + H2O (R03457, EC 4.2.1.19). Catalysed by imidazoleglycerol-phosphate dehydratase: hisB (ABC3047).
Step 7: 3-(Imidazol-4-yl)-2-oxopropyl phosphate <=> L-Histidinol phosphate. L-Histidinol phosphate + 2-Oxoglutarate <=> 3-(Imidazol-4-yl)-2-oxopropyl phosphate + L-Glutamate (R03243, EC 2.6.1.9). Catalysed by histidinol-phosphate aminotransferase: hisC (ABC1901).
Step 8: L-Histidinol phosphate => L-Histidinol. L-Histidinol phosphate + H2O <=> L-Histidinol + Orthophosphate (R03013, EC 3.1.3.15). Catalysed by histidinol-phosphatase (PHP family): ABC0751, hisJ (ABC2752).
Step 9: L-Histidinol => L-Histidinal. L-Histidinol + NAD+ <=> L-Histidinal + NADH + H+ (R03012, EC 1.1.1.23). Catalysed by histidinol dehydrogenase: hisD (ABC3048).
Step 10: L-Histidinal => L-Histidine. L-Histidinal + H2O + NAD+ <=> L-Histidine + NADH + H+ (R01163, EC 1.1.1.23). Catalysed by histidinol dehydrogenase: hisD.

## Reaction sequence 2 (genes listed for only part of it)
Step 1: L-Histidine => Urocanate. L-Histidine <=> Urocanate + Ammonia (R01168, EC 4.3.1.3). Catalysed by histidine ammonia-lyase: hutH (ABC3933).
Step 2: Urocanate => 4-Imidazolone-5-propanoate. 4-Imidazolone-5-propanoate <=> Urocanate + H2O (R02914, EC 4.2.1.49). Catalysed by urocanate hydratase: hutU (ABC3330).
Step 3: 4-Imidazolone-5-propanoate => N-Formimino-L-glutamate. 4-Imidazolone-5-propanoate + H2O <=> N-Formimino-L-glutamate (R02288, EC 3.5.2.7). Catalysed by imidazolonepropionase: hutI (ABC3329).
Step 4: N-Formimino-L-glutamate => N-Formyl-L-glutamate. Reaction R02286. No gene is listed for this step.
Step 5: N-Formyl-L-glutamate => L-Glutamate. Reaction R00525. No gene is listed for this step.

## Further reactions
- Imidazole-4-acetaldehyde => Imidazole-4-acetate. Imidazole-4-acetaldehyde + NAD+ + H2O <=> Imidazole-4-acetate + NADH + H+ (R04065, EC 1.2.1.3). Catalysed by aldehyde dehydrogenase (NAD+): dhaS (ABC0047), ABC1279.

## Compounds on the reference map, across all species
L-Glutamate; 2-Oxoglutarate; L-Aspartate; 5-Phospho-alpha-D-ribose 1-diphosphate; L-Histidine; Carnosine; Histamine; N-Formimino-L-glutamate; Urocanate; L-Histidinol; N-Formyl-L-aspartate; N-Formyl-L-glutamate; L-Histidinol phosphate; N(pi)-Methyl-L-histidine; beta-Alanyl-N(pi)-methyl-L-histidine; 3-(Imidazol-4-yl)-2-oxopropyl phosphate; L-Histidinal; 1-(5-Phospho-D-ribosyl)-ATP; Phosphoribosyl-AMP; Imidazole-4-acetate; Imidazol-5-yl-pyruvate; N-Formimino-L-aspartate; 4-Imidazolone-5-propanoate; 1-(5-Phosphoribosyl)imidazole-4-acetate; D-erythro-1-(Imidazol-4-yl)glycerol 3-phosphate; 1-(5'-Phosphoribosyl)-5-amino-4-imidazolecarboxamide; 5-(5-Phospho-D-ribosylaminoformimino)-1-(5-phosphoribosyl)-imidazole-4-carboxamide; N-(5'-Phospho-D-1'-ribulosylformimino)-5-amino-1-(5''-phospho-D-ribosyl)-4-imidazolecarboxamide; N-Methylhistamine; Imidazole-4-acetaldehyde; (1-Ribosylimidazole)-4-acetate; 4-Imidazolone-5-acetate; 4-(beta-Acetylaminoethyl)imidazole; Hydantoin-5-propionate; Imidazole lactate; Ergothioneine; Thiourocanic acid; 4-Oxoglutaramate; Hercynine; Methylimidazole acetaldehyde; Methylimidazoleacetic acid; N-Carbamyl-L-glutamate; Isoglutamine; Formylisoglutamine; Dihydrourocanate; S-(Hercyn-2-yl)-L-cysteine S-oxide; gamma-L-Glutamyl-S-(hercyn-2-yl)-L-cysteine S-oxide

The pathway described above: Histidine metabolism - Shouchella clausii
KEGG pathway bcl00340
Class: Metabolism > Amino acid metabolism

## Modules complete in this genome
- Histidine biosynthesis, PRPP => histidine (M00026)

## Related pathways
- Pentose phosphate pathway; Purine metabolism; Alanine, aspartate and glutamate metabolism
